Organism: Mus musculus (translated from human by orthology)
Evidence: text mining, prediction, high-throughput screens or automatic expansion of pathway diagrams; not curated as such by hand

Text-mined or predicted regulation:
- Rps6ka3 (Ribosomal protein S6 kinase alpha-3) acts on [this gene product] [NetworKIN; PMID 17570479]
- Sp1 induces transcription of [this gene product] [ExTRI, GEREDB, IntAct, DoRothEA confidence D; PMID 14634592, 18346464, 19934343]
- Cebpg (CCAAT/enhancer-binding protein gamma) induces transcription of [this gene product] [ExTRI; PMID 16061473, 19347285]
- Hoxa10 (Homeobox protein Hox-A10) induces transcription of [this gene product] [GEREDB; PMID 10379898]
- Snai1 (Zinc finger protein SNAI1) induces transcription of [this gene product] [ExTRI; PMID 24760275]
- Transcription factors without a cited paper, each regulates transcription of [this gene product]: Creb5 [ARACNe-GTEx, KEGG, DoRothEA confidence D]; Ctcf, E2f4, Egr1, Gata2, Gata3, Stat1, Tfap2c, Vdr [PAZAR, DoRothEA confidence D]; Ets1 [ARACNe-GTEx, PAZAR, DoRothEA confidence D]; Fos [ENCODE-proximal, PAZAR, DoRothEA confidence D]; Hoxa9, Klf6, Kmt2a, Maf, Meis1, Myb, Pcgf2 [ReMap, DoRothEA confidence D]; Jun, Jund, Rad21 [ENCODE-proximal]

Target: Ptger4
Identifier: P32240
Protein name: Prostaglandin E2 receptor EP4 subtype